Glyoxylate and dicarboxylate metabolism in Eggerthella lenta RC46F
Subsystem of AGORA2 Eggerthella lenta RC46F, a genome-scale metabolic model of Eggerthella lenta RC46F, version 2.01. It holds 7 reactions and 54 genes.

1. 2-Hydroxy-3-oxoadipate glyoxylate-lyase (carboxylating) (2H3OGL)
   2-Hydroxy-3-oxoadipate + CO2 ⇌ 2-Oxoglutarate + glyoxylate + H+  (cytosol)
   Genes: Eggerthella_lenta_RC46F.CDS.1344 or Eggerthella_lenta_RC46F.CDS.1344_CDS

2. Glyoxylate Oxidase (GLXO1)
   glyoxylate + H2O + NAD+ → 2 H+ + NADH + oxalate(2-)  (cytosol)
   Genes: Eggerthella_lenta_RC46F.CDS.172 or Eggerthella_lenta_RC46F.CDS.172_CDS
   MetaNetX MNXR100304

3. Formate Dehydrogenase (FDH), EC 1.2.1.2
   Formate + NAD+ → CO2 + NADH  (cytosol)
   Genes: (Eggerthella_lenta_RC46F.CDS.998_CDS or Eggerthella_lenta_RC46F.CDS.998 or Eggerthella_lenta_RC46F.CDS.997_CDS or Eggerthella_lenta_RC46F.CDS.997) or (Eggerthella_lenta_RC46F.CDS.1705_CDS or Eggerthella_lenta_RC46F.CDS.1705) or (Eggerthella_lenta_RC46F.CDS.818 or Eggerthella_lenta_RC46F.CDS.2794 or Eggerthella_lenta_RC46F.CDS.1849 or Eggerthella_lenta_RC46F.CDS.2830 or Eggerthella_lenta_RC46F.CDS.1051 or Eggerthella_lenta_RC46F.CDS.763 or Eggerthella_lenta_RC46F.CDS.57 or Eggerthella_lenta_RC46F.CDS.3046 or Eggerthella_lenta_RC46F.CDS.2800_CDS or Eggerthella_lenta_RC46F.CDS.2830_CDS or Eggerthella_lenta_RC46F.CDS.1849_CDS or Eggerthella_lenta_RC46F.CDS.1950 or Eggerthella_lenta_RC46F.CDS.605 or Eggerthella_lenta_RC46F.CDS.69 or Eggerthella_lenta_RC46F.CDS.91 or Eggerthella_lenta_RC46F.CDS.1051_CDS or Eggerthella_lenta_RC46F.CDS.785_CDS or Eggerthella_lenta_RC46F.CDS.1968_CDS or Eggerthella_lenta_RC46F.CDS.69_CDS or Eggerthella_lenta_RC46F.CDS.57_CDS or Eggerthella_lenta_RC46F.CDS.91_CDS or Eggerthella_lenta_RC46F.CDS.763_CDS or Eggerthella_lenta_RC46F.CDS.2800 or Eggerthella_lenta_RC46F.CDS.605_CDS or Eggerthella_lenta_RC46F.CDS.818_CDS or Eggerthella_lenta_RC46F.CDS.2794_CDS or Eggerthella_lenta_RC46F.CDS.785 or Eggerthella_lenta_RC46F.CDS.1950_CDS or Eggerthella_lenta_RC46F.CDS.1968 or Eggerthella_lenta_RC46F.CDS.3046_CDS) or (Eggerthella_lenta_RC46F.CDS.141_CDS or Eggerthella_lenta_RC46F.CDS.141 or Eggerthella_lenta_RC46F.CDS.1002_CDS or Eggerthella_lenta_RC46F.CDS.1002)
   Rhea 15988; KEGG R00519; MetaNetX MNXR99475

4. Glycoaldehyde:CO2 ligase (GCALDL), EC 4.1.1.40
   CO2 + glycolaldehyde → H+ + 3-hydroxypyruvate  (cytosol)
   Genes: Eggerthella_lenta_RC46F.CDS.372 or Eggerthella_lenta_RC46F.CDS.2191_CDS or Eggerthella_lenta_RC46F.CDS.2191 or Eggerthella_lenta_RC46F.CDS.372_CDS
   MetaNetX MNXR3013

5. Glycerate Kinase (GLYCK2), EC 2.7.1.165, 2.7.1.31
   ATP + D-glycerate → D-Glycerate 2-phosphate + ADP + H+  (cytosol)
   Genes: Eggerthella_lenta_RC46F.CDS.1363_CDS or Eggerthella_lenta_RC46F.CDS.1363
   KEGG R08572; MetaNetX MNXR100329

6. Phosphoglycolate Phosphatase (PGLYCP), EC 3.1.3.18
   2-phosphonatoglycolate(3-) + H2O → glycolate + phosphate  (cytosol)
   Genes: Eggerthella_lenta_RC46F.CDS.722 or Eggerthella_lenta_RC46F.CDS.722_CDS
   MetaNetX MNXR4193

7. L(+)-tartrate dehydratase (TARTD), EC 4.2.1.32
   L-tartrate → H2O + Oxaloacetate  (cytosol)
   Genes: Eggerthella_lenta_RC46F.CDS.2905_CDS or Eggerthella_lenta_RC46F.CDS.2905
   MetaNetX MNXR8544